Glycerophospholipid metabolism in Acholeplasma multilocale ATCC 49900
Subsystem of EMBL GEMs Acholeplasma multilocale ATCC 49900, a genome-scale metabolic model of Acholeplasma multilocale ATCC 49900. It holds 71 reactions and 7 genes.
The model file names no subsystems; reactions are grouped by the subsystem or pathway that their identifiers have in BiGG, VMH, KEGG or MetaCyc, so a group may be only a fragment of its pathway.

1. 2-acyl-glycerophospho-ethanolamine acyltransferase (n-C14:1)
   2-Acyl-sn-glycero-3-phosphoethanolamine (n-C14:1) + ATP + Tetradecenoate (n-C14:1) → AMP + Phosphatidylethanolamine (ditetradec-7-enoyl, n-C14:1) + Diphosphate  (cytosol)

2. 2-acyl-glycerophospho-ethanolamine acyltransferase (n-C16:1)
   2-Acyl-sn-glycero-3-phosphoethanolamine (n-C16:1) + ATP + Hexadecenoate (n-C16:1) → AMP + Phosphatidylethanolamine (dihexadec-9enoyl, n-C16:1) + Diphosphate  (cytosol)

3. Diacylglycerol kinase (n-C16:0), EC 2.7.1.107
   1,2-Diacyl-sn-glycerol (dihexadecanoyl, n-C16:0) + ATP → ADP + H+ + 1,2-dihexadecanoyl-sn-glycerol 3-phosphate  (cytosol)

4. CDP-diacylglycerol synthetase (n-C16:0), EC 2.7.7.41
   CTP + H+ + 1,2-dihexadecanoyl-sn-glycerol 3-phosphate → CDP-1,2-dihexadecanoylglycerol + Diphosphate  (cytosol)
   Genes: WP_026389204.1

5. Phosphatidylglycerol synthase (n-C16:0), EC 2.7.8.5
   CDP-1,2-dihexadecanoylglycerol + Glycerol 3-phosphate → CMP + H+ + Phosphatidylglycerophosphate (dihexadecanoyl, n-C16:0)  (cytosol)
   Genes: WP_026389301.1

6. Phosphatidylglycerol phosphate phosphatase (n-C16:0), EC 3.1.3.27
   H2O + Phosphatidylglycerophosphate (dihexadecanoyl, n-C16:0) → Phosphatidylglycerol (dihexadecanoyl, n-C16:0) + Phosphate  (cytosol)

7. Phosphatidylserine syntase (n-C16:0), EC 2.7.8.8
   CDP-1,2-dihexadecanoylglycerol + L-Serine → CMP + H+ + Phosphatidylserine (dihexadecanoyl, n-C16:0)  (cytosol)

8. Phosphatidylserine decarboxylase (n-C16:0), EC 4.1.1.65
   H+ + Phosphatidylserine (dihexadecanoyl, n-C16:0) → CO2 + Phosphatidylethanolamine (dihexadecanoyl, n-C16:0)  (cytosol)

9. Lysophospholipase L2 (2-acylglycerophosphotidate, n-C14:0), EC 3.1.1.5
   2-tetradecanoyl-sn-glycerol 3-phosphate + H2O → Glycerol 3-phosphate + 2 H+ + Tetradecanoate (n-C14:0)  (cytosol)

10. Glycerol-3-phosphate acyltransferase (C12:0), EC 2.3.1.15
   Dodecanoyl-ACP (n-C12:0ACP) + Glycerol 3-phosphate → 1-dodecanoyl-sn-glycerol 3-phosphate + Acyl carrier protein  (cytosol)
   Genes: WP_026389145.1

11. 1-tetradecanoyl-sn-glycerol 3-phosphate O-acyltransferase (n-C12:0), EC 2.3.1.51
   1-dodecanoyl-sn-glycerol 3-phosphate + Dodecanoyl-ACP (n-C12:0ACP) → Acyl carrier protein + 1,2-didodecanoyl-sn-glycerol 3-phosphate  (cytosol)
   Genes: WP_035358815.1

12. CDP-diacylglycerol synthetase (n-C12:0), EC 2.7.7.41
   CTP + H+ + 1,2-didodecanoyl-sn-glycerol 3-phosphate → CDP-1,2-didodecanoylglycerol + Diphosphate  (cytosol)
   Genes: WP_026389204.1

13. Phosphatidylglycerol synthase (n-C12:0), EC 2.7.8.5
   CDP-1,2-didodecanoylglycerol + Glycerol 3-phosphate → CMP + H+ + Phosphatidylglycerophosphate (didodecanoyl, n-C12:0)  (cytosol)
   Genes: WP_026389301.1

14. Glycerol-3-phosphate acyltransferase (C14:0), EC 2.3.1.15
   Glycerol 3-phosphate + Myristoyl-ACP (n-C14:0ACP) → 1-tetradecanoyl-sn-glycerol 3-phosphate + Acyl carrier protein  (cytosol)
   Genes: WP_026389145.1

15. 1-tetradecanoyl-sn-glycerol 3-phosphate O-acyltransferase (n-C14:0), EC 2.3.1.51
   1-tetradecanoyl-sn-glycerol 3-phosphate + Myristoyl-ACP (n-C14:0ACP) → Acyl carrier protein + 1,2-ditetradecanoyl-sn-glycerol 3-phosphate  (cytosol)
   Genes: WP_035358815.1

16. CDP-diacylglycerol synthetase (n-C14:0), EC 2.7.7.41
   CTP + H+ + 1,2-ditetradecanoyl-sn-glycerol 3-phosphate → CDP-1,2-ditetradecanoylglycerol + Diphosphate  (cytosol)
   Genes: WP_026389204.1

17. Phosphatidylglycerol synthase (n-C14:0)
   CDP-1,2-ditetradecanoylglycerol + Glycerol 3-phosphate → CMP + H+ + Phosphatidylglycerophosphate (ditetradecanoyl, n-C14:0)  (cytosol)
   Genes: WP_026389301.1

18. Phosphatidylglycerol phosphate phosphatase (n-C14:0)
   H2O + Phosphatidylglycerophosphate (ditetradecanoyl, n-C14:0) → Phosphatidylglycerol (ditetradecanoyl, n-C14:0) + Phosphate  (cytosol)

19. Glycerol-3-phosphate acyltransferase (C16:0), EC 2.3.1.15
   Glycerol 3-phosphate + Palmitoyl-ACP (n-C16:0ACP) → 1-hexadecanoyl-sn-glycerol 3-phosphate + Acyl carrier protein  (cytosol)
   Genes: WP_026389145.1

20. 1-hexadecanoyl-sn-glycerol 3-phosphate O-acyltransferase (n-C16:0), EC 2.3.1.51
   1-hexadecanoyl-sn-glycerol 3-phosphate + Palmitoyl-ACP (n-C16:0ACP) → Acyl carrier protein + 1,2-dihexadecanoyl-sn-glycerol 3-phosphate  (cytosol)
   Genes: WP_035358815.1

21. Glycerol-3-phosphate acyltransferase (C16:1), EC 2.3.1.15
   Glycerol 3-phosphate + Cis-hexadec-9-enoyl-[acyl-carrier protein] (n-C16:1) → 1-hexadec-9-enoyl-sn-glycerol 3-phosphate + Acyl carrier protein  (cytosol)
   Genes: WP_026389145.1

22. 1-hexadec-7-enoyl-sn-glycerol 3-phosphate O-acyltransferase (n-C16:1), EC 2.3.1.51
   1-hexadec-9-enoyl-sn-glycerol 3-phosphate + Cis-hexadec-9-enoyl-[acyl-carrier protein] (n-C16:1) → Acyl carrier protein + 1,2-dihexadec-9-enoyl-sn-glycerol 3-phosphate  (cytosol)
   Genes: WP_035358815.1

23. CDP-diacylglycerol synthetase (n-C16:1), EC 2.7.7.41
   CTP + H+ + 1,2-dihexadec-9-enoyl-sn-glycerol 3-phosphate → CDP-1,2-dihexadec-9-enoylglycerol + Diphosphate  (cytosol)
   Genes: WP_026389204.1

24. Phosphatidylglycerol synthase (n-C16:1), EC 2.7.8.5
   CDP-1,2-dihexadec-9-enoylglycerol + Glycerol 3-phosphate → CMP + H+ + Phosphatidylglycerophosphate (dihexadec-9-enoyl, n-C16:1)  (cytosol)
   Genes: WP_026389301.1

25. Phosphatidylglycerol phosphate phosphatase (n-C16:1), EC 3.1.3.27
   H2O + Phosphatidylglycerophosphate (dihexadec-9-enoyl, n-C16:1) → Phosphatidylglycerol (dihexadec-9-enoyl, n-C16:1) + Phosphate  (cytosol)

26. Glycerol-3-phosphate acyltransferase (C18:0), EC 2.3.1.15
   Glycerol 3-phosphate + Octadecanoyl-ACP (n-C18:0ACP) → 1-octadecanoyl-sn-glycerol 3-phosphate + Acyl carrier protein  (cytosol)
   Genes: WP_026389145.1

27. 1-octadecanoyl-sn-glycerol 3-phosphate O-acyltransferase (n-C18:0), EC 2.3.1.51
   1-octadecanoyl-sn-glycerol 3-phosphate + Octadecanoyl-ACP (n-C18:0ACP) → Acyl carrier protein + 1,2-dioctadecanoyl-sn-glycerol 3-phosphate  (cytosol)
   Genes: WP_035358815.1

28. CDP-diacylglycerol synthetase (n-C18:0), EC 2.7.7.41
   CTP + H+ + 1,2-dioctadecanoyl-sn-glycerol 3-phosphate → CDP-1,2-dioctadecanoylglycerol + Diphosphate  (cytosol)
   Genes: WP_026389204.1

29. Phosphatidylglycerol synthase (n-C18:0), EC 2.7.8.5
   CDP-1,2-dioctadecanoylglycerol + Glycerol 3-phosphate → CMP + H+ + Phosphatidylglycerophosphate (dioctadecanoyl, n-C18:0)  (cytosol)
   Genes: WP_026389301.1

30. Phosphatidylglycerol phosphate phosphatase (n-C18:0), EC 3.1.3.27
   H2O + Phosphatidylglycerophosphate (dioctadecanoyl, n-C18:0) → Phosphatidylglycerol (dioctadecanoyl, n-C18:0) + Phosphate  (cytosol)

31. Phosphatidylserine syntase (n-C18:0), EC 2.7.8.8
   CDP-1,2-dioctadecanoylglycerol + L-Serine → CMP + H+ + Phosphatidylserine (dioctadecanoyl, n-C18:0)  (cytosol)

32. Phosphatidylserine decarboxylase (n-C18:0), EC 4.1.1.65
   H+ + Phosphatidylserine (dioctadecanoyl, n-C18:0) → CO2 + Phosphatidylethanolamine (dioctadecanoyl, n-C18:0)  (cytosol)

33. Glycerol-3-phosphate acyltransferase (C18:1), EC 2.3.1.15
   Glycerol 3-phosphate + Cis-octadec-11-enoyl-[acyl-carrier protein] (n-C18:1) → 1-octadec-11-enoyl-sn-glycerol 3-phosphate + Acyl carrier protein  (cytosol)
   Genes: WP_026389145.1

34. 1-octadec-7-enoyl-sn-glycerol 3-phosphate O-acyltransferase (n-C18:1), EC 2.3.1.51
   1-octadec-11-enoyl-sn-glycerol 3-phosphate + Cis-octadec-11-enoyl-[acyl-carrier protein] (n-C18:1) → Acyl carrier protein + 1,2-dioctadec-11-enoyl-sn-glycerol 3-phosphate  (cytosol)
   Genes: WP_035358815.1

35. CDP-diacylglycerol synthetase (n-C18:1), EC 2.7.7.41
   CTP + H+ + 1,2-dioctadec-11-enoyl-sn-glycerol 3-phosphate → CDP-1,2-dioctadec-11-enoylglycerol + Diphosphate  (cytosol)
   Genes: WP_026389204.1

36. Phosphatidylserine syntase (n-C18:1), EC 2.7.8.8
   CDP-1,2-dioctadec-11-enoylglycerol + L-Serine → CMP + H+ + Phosphatidylserine (dioctadec-11-enoyl, n-C18:1)  (cytosol)

37. Phosphatidylserine decarboxylase (n-C18:1), EC 4.1.1.65
   H+ + Phosphatidylserine (dioctadec-11-enoyl, n-C18:1) → CO2 + Phosphatidylethanolamine (dioctadec-11-enoyl, n-C18:1)  (cytosol)

38. Glycerol-3-phosphate dehydrogenase (NAD), EC 1.1.1.94
   Glycerol 3-phosphate + NAD+ ⇌ Dihydroxyacetone phosphate + H+ + NADH  (cytosol)
   Genes: WP_026389699.1

39. 2-acyl-glycerophospho-ethanolamine acyltransferase (n-C14:0)
   2-Acyl-sn-glycero-3-phosphoethanolamine (n-C14:0) + ATP + Tetradecanoate (n-C14:0) → AMP + Phosphatidylethanolamine (ditetradecanoyl, n-C14:0) + Diphosphate  (cytosol)

40. Lysophospholipase L2 (2-acylglycerophosphoethanolamine, n-C16:0), EC 3.1.1.5
   2-Acyl-sn-glycero-3-phosphoethanolamine (n-C16:0) + H2O → Sn-Glycero-3-phosphoethanolamine + H+ + Hexadecanoate (n-C16:0)  (cytosol)
   Genes: WP_026389618.1

41. Glycerophosphodiester phosphodiesterase (Glycerophosphoethanolamine), EC 3.1.4.46
   Sn-Glycero-3-phosphoethanolamine + H2O → Ethanolamine + Glycerol 3-phosphate + H+  (cytosol)
   Genes: WP_026389489.1

42. Lysophospholipase L2 (2-acylglycerophosphoethanolamine, n-C18:0), EC 3.1.1.5
   2-Acyl-sn-glycero-3-phosphoethanolamine (n-C18:0) + H2O → Sn-Glycero-3-phosphoethanolamine + H+ + Octadecanoate (n-C18:0)  (cytosol)
   Genes: WP_026389618.1

43. Lysophospholipase L2 (2-acylglycerophosphoethanolamine, n-C18:1)
   2-Acyl-sn-glycero-3-phosphoethanolamine (n-C18:1) + H2O → Sn-Glycero-3-phosphoethanolamine + H+ + Octadecenoate (n-C18:1)  (cytosol)

44. Lysophospholipase L2 (2-acylglycerophosphoglycerol, n-C12:0)
   2-Acyl-sn-glycero-3-phosphoglycerol (n-C12:0) + H2O → Dodecanoate (n-C12:0) + Glycerophosphoglycerol + H+  (cytosol)

45. 2-acyl-glycerophospho-ethanolamine acyltransferase (n-C12:0)
   2-Acyl-sn-glycero-3-phosphoethanolamine (n-C12:0) + ATP + Dodecanoate (n-C12:0) → AMP + Phosphatidylethanolamine (didodecanoyl, n-C12:0) + Diphosphate  (cytosol)

46. 2-acyl-glycerophospho-glycerol acyltransferase (n-C12:0)
   2-Acyl-sn-glycero-3-phosphoglycerol (n-C12:0) + ATP + Dodecanoate (n-C12:0) → AMP + Phosphatidylglycerol (didodecanoyl, n-C12:0) + Diphosphate  (cytosol)

47. Glycerophosphodiester phosphodiesterase (Glycerophosphoglycerol), EC 3.1.4.46
   Glycerophosphoglycerol + H2O → Glycerol + Glycerol 3-phosphate + H+  (cytosol)
   Genes: WP_026389489.1

48. Lysophospholipase L2 (2-acylglycerophosphoglycerol, n-C18:0)
   2-Acyl-sn-glycero-3-phosphoglycerol (n-C18:0) + H2O → Glycerophosphoglycerol + H+ + Octadecanoate (n-C18:0)  (cytosol)

49. Phosphatidylglycerol phosphate phosphatase (periplasm, n-C14:0), EC 3.1.3.27
   H2O + Phosphatidylglycerophosphate (didodecanoyl, n-C12:0) → Phosphatidylglycerol (didodecanoyl, n-C12:0) + Phosphate  (periplasm)

50. Phospholipase A1 (phosphatidylglycerol, n-C12:0) (periplasm)
   H2O + Phosphatidylglycerol (didodecanoyl, n-C12:0) → 2-Acyl-sn-glycero-3-phosphoglycerol (n-C12:0) + Dodecanoate (n-C12:0) + H+  (periplasm)

51. Phosphatidylglycerol phosphate phosphatase (periplasm, n-C14:0)
   H2O + Phosphatidylglycerophosphate (ditetradecanoyl, n-C14:0) → Phosphatidylglycerol (ditetradecanoyl, n-C14:0) + Phosphate  (periplasm)

52. Cardiolipin synthase (periplasmic, n-C14:0)
   2 Phosphatidylglycerol (ditetradecanoyl, n-C14:0) ⇌ Cardiolipin (tetratetradecanoyl, n-C14:0) + Glycerol  (periplasm)

53. Cardiolipin hydrolase (periplasm, n-C14:0)
   Cardiolipin (tetratetradecanoyl, n-C14:0) + H2O → H+ + 1,2-ditetradecanoyl-sn-glycerol 3-phosphate + Phosphatidylglycerol (ditetradecanoyl, n-C14:0)  (periplasm)

54. Phospholipase A1 (phosphatidate, n-C14:0) (periplasm), EC 3.1.1.32
   H2O + 1,2-ditetradecanoyl-sn-glycerol 3-phosphate → 2-tetradecanoyl-sn-glycerol 3-phosphate + Tetradecanoate (n-C14:0)  (periplasm)

55. Cardiolipin synthase (periplasmic, n-C16:0)
   2 Phosphatidylglycerol (dihexadecanoyl, n-C16:0) ⇌ Cardiolipin (tetrahexadecanoyl, n-C16:0) + Glycerol  (periplasm)

56. Cardiolipin hydrolase (periplasm, n-C16:0)
   Cardiolipin (tetrahexadecanoyl, n-C16:0) + H2O → H+ + 1,2-dihexadecanoyl-sn-glycerol 3-phosphate + Phosphatidylglycerol (dihexadecanoyl, n-C16:0)  (periplasm)

57. Phosphatidate phosphatase (periplasmic, n-C16:0), EC 3.1.3.4
   H2O + 1,2-dihexadecanoyl-sn-glycerol 3-phosphate → 1,2-Diacyl-sn-glycerol (dihexadecanoyl, n-C16:0) + Phosphate  (periplasm)

58. Phosphatidylglycerol phosphate phosphatase (periplasm, n-C16:0), EC 3.1.3.27
   H2O + Phosphatidylglycerophosphate (dihexadecanoyl, n-C16:0) → Phosphatidylglycerol (dihexadecanoyl, n-C16:0) + Phosphate  (periplasm)

59. Phosphatidylglycerol phosphate phosphatase (periplasm, n-C16:1), EC 3.1.3.27
   H2O + Phosphatidylglycerophosphate (dihexadec-9-enoyl, n-C16:1) → Phosphatidylglycerol (dihexadec-9-enoyl, n-C16:1) + Phosphate  (periplasm)

60. Phospholipase A2 (phosphatidylglycerol, n-C16:1) (periplasm)
   H2O + Phosphatidylglycerol (dihexadec-9-enoyl, n-C16:1) → 1-Acyl-sn-glycero-3-phosphoglycerol (n-C16:1) + H+ + Hexadecenoate (n-C16:1)  (periplasm)

61. Lysophospholipase L1 (2-acylglycerophosphoglycerol, n-C16:1) (periplasm)
   1-Acyl-sn-glycero-3-phosphoglycerol (n-C16:1) + H2O → Glycerophosphoglycerol + H+ + Hexadecenoate (n-C16:1)  (periplasm)

62. Phospholipase A1 (phosphatidylethanolamine, n-C12:0) (periplasm)
   H2O + Phosphatidylethanolamine (didodecanoyl, n-C12:0) → 2-Acyl-sn-glycero-3-phosphoethanolamine (n-C12:0) + Dodecanoate (n-C12:0) + H+  (periplasm)

63. Phospholipase A1 (phosphatidylethanolamine, n-C14:0) (periplasm)
   H2O + Phosphatidylethanolamine (ditetradecanoyl, n-C14:0) → 2-Acyl-sn-glycero-3-phosphoethanolamine (n-C14:0) + H+ + Tetradecanoate (n-C14:0)  (periplasm)

64. Phospholipase A1 (phosphatidylethanolamine, n-C14:1) (periplasm)
   H2O + Phosphatidylethanolamine (ditetradec-7-enoyl, n-C14:1) → 2-Acyl-sn-glycero-3-phosphoethanolamine (n-C14:1) + H+ + Tetradecenoate (n-C14:1)  (periplasm)

65. Phospholipase A1 (phosphatidylethanolamine, n-C16:0) (periplasm), EC 3.1.1.32
   H2O + Phosphatidylethanolamine (dihexadecanoyl, n-C16:0) → 2-Acyl-sn-glycero-3-phosphoethanolamine (n-C16:0) + H+ + Hexadecanoate (n-C16:0)  (periplasm)

66. Phospholipase A1 (phosphatidylethanolamine, n-C16:1) (periplasm)
   H2O + Phosphatidylethanolamine (dihexadec-9enoyl, n-C16:1) → 2-Acyl-sn-glycero-3-phosphoethanolamine (n-C16:1) + H+ + Hexadecenoate (n-C16:1)  (periplasm)

67. Phospholipase A1 (phosphatidylethanolamine, n-C18:0) (periplasm), EC 3.1.1.32
   H2O + Phosphatidylethanolamine (dioctadecanoyl, n-C18:0) → 2-Acyl-sn-glycero-3-phosphoethanolamine (n-C18:0) + H+ + Octadecanoate (n-C18:0)  (periplasm)

68. Phospholipase A1 (phosphatidylethanolamine, n-C18:1) (periplasm)
   H2O + Phosphatidylethanolamine (dioctadec-11-enoyl, n-C18:1) → 2-Acyl-sn-glycero-3-phosphoethanolamine (n-C18:1) + H+ + Octadecenoate (n-C18:1)  (periplasm)

69. Phospholipase A1 (phosphatidylglycerol, n-C18:0) (periplasm)
   H2O + Phosphatidylglycerol (dioctadecanoyl, n-C18:0) → 2-Acyl-sn-glycero-3-phosphoglycerol (n-C18:0) + H+ + Octadecanoate (n-C18:0)  (periplasm)

70. Phospholipase A2 (phosphatidate, n-C12:0) (periplasm), EC 3.1.1.4
   H2O + 1,2-didodecanoyl-sn-glycerol 3-phosphate → 1-dodecanoyl-sn-glycerol 3-phosphate + Dodecanoate (n-C12:0) + H+  (periplasm)

71. Lysophospholipase L1 (2-acylglycerophosphotidate, n-C12:0) (periplasm), EC 3.1.1.5
   1-dodecanoyl-sn-glycerol 3-phosphate + H2O → Dodecanoate (n-C12:0) + Glycerol 3-phosphate + H+  (periplasm)

Genes: WP_035358815.1, WP_026389204.1, WP_026389145.1, WP_026389699.1, WP_026389489.1, WP_026389618.1, WP_026389301.1